Organism: Miscanthus sinensis
Source: MapMan bin assignment (PLAZA 5.0)

Genes assigned to this bin (1):
- Misin02G184100

MapMan bin: Vesicle trafficking > endocytic trafficking > ubiquitylated cargo adaptation > cargo deubiquitination > deubiquitinase recruiting protein (BRO1)
Identifier: 22.4.3.2.2
Parent bin: Vesicle trafficking > endocytic trafficking > ubiquitylated cargo adaptation > cargo deubiquitination
